L-serine biosynthesis in Secundilactobacillus silagei JCM 19001

Class: Amino-acid biosynthesis. Proteins placed by automatic annotation (unreviewed entries).

Sub-pathway: L-serine from 3-phospho-D-glycerate
Step 1 of 3: phosphoglycerate dehydrogenase (EC 1.1.1.95); 2-oxoglutarate reductase (EC 1.1.1.399). Genes: serA (IWT126_00008, A0A1Z5H3G8), IWT126_02405 (A0A1Z5IKW6)
  (2R)-3-phosphoglycerate + NAD(+) = 3-phosphooxypyruvate + NADH + H(+) [RHEA:12641]
  (R)-2-hydroxyglutarate + NAD(+) = 2-oxoglutarate + NADH + H(+) [RHEA:49612]
Step 2 of 3: phosphoserine transaminase (EC 2.6.1.52). Genes: serC (IWT126_00009, A0A1Z5H341)
  O-phospho-L-serine + 2-oxoglutarate = 3-phosphooxypyruvate + L-glutamate [RHEA:14329]
  4-(phosphooxy)-L-threonine + 2-oxoglutarate = (R)-3-hydroxy-2-oxo-4-phosphooxybutanoate + L-glutamate [RHEA:16573]
